Arginine and proline metabolism in Actinoplanes friuliensis DSM 7358
Subsystem of EMBL GEMs Actinoplanes friuliensis DSM 7358, a genome-scale metabolic model of Actinoplanes friuliensis DSM 7358. It holds 31 reactions and 36 genes.
The model file names no subsystems; reactions are grouped by the subsystem or pathway that their identifiers have in BiGG, VMH, KEGG or MetaCyc, so a group may be only a fragment of its pathway.

1. Acetylornithine deacetylase (ACODA), EC 3.5.1.16
   N2-Acetyl-L-ornithine + H2O => Acetate + Ornithine  (cytosol)
   Genes: WP_023364455.1

2. Ornithine carbamoyltransferase (OCBT), EC 2.1.3.3
   Carbamoyl phosphate + Ornithine <=> L-Citrulline + H+ + Phosphate  (cytosol)
   Genes: WP_023560642.1

3. Argininosuccinate synthase (ARGSS), EC 6.3.4.5
   L-Aspartate + ATP + L-Citrulline => AMP + N(omega)-(L-Arginino)succinate + H+ + Diphosphate  (cytosol)
   Genes: WP_023362347.1 or WP_023560639.1

4. Argininosuccinate lyase (ARGSL), EC 4.3.2.1
   N(omega)-(L-Arginino)succinate <=> L-Arginine + Fumarate  (cytosol)
   Genes: WP_023362347.1 or WP_052359513.1

5. Ornithine cyclodeaminase (ORNCD), EC 4.3.1.12
   Ornithine => Ammonium + L-Proline  (cytosol)
   Genes: WP_023362365.1

6. Proline dehydrogenase (PROD2), EC 1.5.99.8
   Flavin adenine dinucleotide oxidized + L-Proline => 1-Pyrroline-5-carboxylate + Flavin adenine dinucleotide reduced + H+  (cytosol)
   Genes: WP_023362802.1 or WP_023562632.1

7. 1-pyrroline-5-carboxylate dehydrogenase (P5CD), EC 1.5.1.12
   1-Pyrroline-5-carboxylate + 2 H2O + Nicotinamide adenine dinucleotide => L-Glutamate + H+ + Nicotinamide adenine dinucleotide - reduced  (cytosol)
   Genes: WP_023358986.1 or WP_023362802.1

8. N-acetylglutamate synthase (ACGS), EC 2.3.1.1
   Acetyl-CoA + L-Glutamate => N-Acetyl-L-glutamate + Coenzyme A + H+  (cytosol)
   Genes: WP_023358888.1 or WP_023359594.1 or WP_023560645.1

9. Acetylglutamate kinase (ACGK), EC 2.7.2.8
   N-Acetyl-L-glutamate + ATP => N-Acetyl-L-glutamyl 5-phosphate + ADP  (cytosol)
   Genes: WP_023560644.1

10. N-acetyl-g-glutamyl-phosphate reductase (AGPR), EC 1.2.1.38
   N-Acetyl-L-glutamate 5-semialdehyde + Nicotinamide adenine dinucleotide phosphate + Phosphate <=> N-Acetyl-L-glutamyl 5-phosphate + H+ + Nicotinamide adenine dinucleotide phosphate - reduced  (cytosol)
   Genes: WP_023560646.1

11. Acetylornithine transaminase (ACOTA), EC 2.6.1.11
   N2-Acetyl-L-ornithine + 2-Oxoglutarate <=> N-Acetyl-L-glutamate 5-semialdehyde + L-Glutamate  (cytosol)
   Genes: WP_023560643.1

12. N-acetylornithine deacetylase (NACODA)
   N-Acetyl-L-glutamate 5-semialdehyde + H2O => Acetate + L-Glutamate 5-semialdehyde  (cytosol)
   Genes: WP_023364455.1

13. L-glutamate 5-semialdehyde dehydratase (spontaneous) (G5SADs)
   L-Glutamate 5-semialdehyde => 1-Pyrroline-5-carboxylate + H+ + H2O  (cytosol)
   Genes: none (spontaneous)

14. Pyrroline-5-carboxylate reductase (P5CR), EC 1.5.1.2
   1-Pyrroline-5-carboxylate + 2 H+ + Nicotinamide adenine dinucleotide phosphate - reduced => Nicotinamide adenine dinucleotide phosphate + L-Proline  (cytosol)
   Genes: WP_023359875.1

15. Pyrroline-5-carboxylate reductase(nadh) (P5CRx), EC 1.5.99.8
   1-Pyrroline-5-carboxylate + 2 H+ + Nicotinamide adenine dinucleotide - reduced => Nicotinamide adenine dinucleotide + L-Proline  (cytosol)
   Genes: WP_023359875.1

16. Glutamate 5-kinase (GLU5K), EC 2.7.2.11
   ATP + L-Glutamate => ADP + L-Glutamate 5-phosphate  (cytosol)
   Genes: WP_023358066.1

17. Glutamate-5-semialdehyde dehydrogenase (G5SD), EC 1.2.1.41
   L-Glutamate 5-phosphate + H+ + Nicotinamide adenine dinucleotide phosphate - reduced => L-Glutamate 5-semialdehyde + Nicotinamide adenine dinucleotide phosphate + Phosphate  (cytosol)
   Genes: WP_084297902.1

18. Glutamate 5 semialdehyde dehydrogenase (G5SD2), EC 1.2.1.41
   L-Glutamate 5-phosphate + H+ + Nicotinamide adenine dinucleotide - reduced => L-Glutamate 5-semialdehyde + Nicotinamide adenine dinucleotide + Phosphate  (cytosol)
   Genes: WP_084297902.1

19. Ornithine Decarboxylase (ORNDC), EC 4.1.1.17
   H+ + Ornithine => CO2 + Putrescine  (cytosol)
   Genes: WP_023561336.1

20. Putrescine Transaminase (PTRCTA), EC 2.6.1.82
   2-Oxoglutarate + Putrescine => 4-Aminobutanal + L-Glutamate  (cytosol)

21. Aminobutyraldehyde dehydrogenase (ABUTD), EC 1.2.1.3
   4-Aminobutanal + H2O + Nicotinamide adenine dinucleotide => 4-Aminobutanoate + 2 H+ + Nicotinamide adenine dinucleotide - reduced  (cytosol)
   Genes: WP_023560154.1 or WP_023562489.1

22. 4-aminobutyrate transaminase (ABTA), EC 2.6.1.19
   4-Aminobutanoate + 2-Oxoglutarate => L-Glutamate + Succinic semialdehyde  (cytosol)
   Genes: WP_023362105.1 or WP_023560155.1

23. Gamma-hydroxybutyrate dehydrogenase (NADH) (GHBDHx), EC 1.1.1.61
   H+ + Nicotinamide adenine dinucleotide - reduced + Succinic semialdehyde <=> Gamma-hydroxybutyrate + Nicotinamide adenine dinucleotide  (cytosol)
   Genes: WP_023361472.1

24. Succinate-semialdehyde dehydrogenase (NAD) (SSALx), EC 1.2.1.24
   H2O + Nicotinamide adenine dinucleotide + Succinic semialdehyde => 2 H+ + Nicotinamide adenine dinucleotide - reduced + Succinate  (cytosol)
   Genes: WP_023361492.1 or WP_023361678.1 or WP_041842740.1 or (WP_023560270.1 and WP_041841426.1)

25. Succinate-semialdehyde dehydrogenase (NADP) (SSALy), EC 1.2.1.79
   H2O + Nicotinamide adenine dinucleotide phosphate + Succinic semialdehyde => 2 H+ + Nicotinamide adenine dinucleotide phosphate - reduced + Succinate  (cytosol)
   Genes: WP_023361492.1 or WP_023361678.1 or WP_023560270.1 or WP_023562383.1 or WP_041841426.1 or (WP_023560270.1 and WP_041841426.1)

26. Ornithine transaminase (ORNTA), EC 2.6.1.13
   2-Oxoglutarate + Ornithine => L-Glutamate + L-Glutamate 5-semialdehyde  (cytosol)
   Genes: WP_023562164.1

27. Agmatinase (AGMT), EC 3.5.3.11
   Agmatine + H2O => Putrescine + Urea  (cytosol)
   Genes: WP_041840963.1 or WP_052359868.1

28. Aminopeptidase (pro-gly) (AMPTASEPG)
   H2O + L-Prolinylglycine => Glycine + L-Proline  (cytosol)
   Genes: WP_023562602.1

29. Carbamoyl-phosphate synthase (glutamine-hydrolysing) (CBPS), EC 6.3.5.5
   2 ATP + L-Glutamine + H2O + Bicarbonate => 2 ADP + Carbamoyl phosphate + L-Glutamate + 2 H+ + Phosphate  (cytosol)
   Genes: WP_041841264.1

30. Glutathionylspermidine amidase (GSPMDA), EC 3.5.1.-, 3.5.1.78
   Glutathionylspermidine + H2O => Reduced glutathione + Spermidine  (cytosol)
   Genes: WP_023562144.1

31. Glutathionylspermidine synthetase (GSPMDS), EC 6.3.1.8, 6.3.1.9
   ATP + Reduced glutathione + Spermidine => ADP + Glutathionylspermidine + H+ + Phosphate  (cytosol)
   Genes: WP_023562144.1